Pathway: Butanoate metabolism - Brettanomyces bruxellensis
KEGG pathway bbrx00650
Organism: Brettanomyces bruxellensis (Eukaryotes > Fungi > Ascomycetes > Pichiomycetes)
The steps and any description are KEGG's general ones. This genome's genes are matched to them by orthology.
Class: Metabolism > Carbohydrate metabolism

## GABA (gamma-Aminobutyrate) shunt (module M00027, complete in this genome)
1. L-Glutamate => 4-Aminobutanoate. L-Glutamate <=> 4-Aminobutanoate + CO2 (R00261, EC 4.1.1.15). Catalysed by glutamate decarboxylase: BRETT_005282, BRETT_000628.
2. 4-Aminobutanoate <=> Succinate semialdehyde. 4-Aminobutanoate + 2-Oxoglutarate <=> Succinate semialdehyde + L-Glutamate (R01648, EC 2.6.1.19). Catalysed by 4-aminobutyrate aminotransferase / (S)-3-amino-2-methylpropionate transaminase: BRETT_001490, BRETT_003248.
3. Succinate semialdehyde => Succinate. Succinate semialdehyde + NAD+ + H2O <=> Succinate + NADH + H+ (R00713, EC 1.2.1.16). Catalysed by succinate-semialdehyde dehydrogenase / glutarate-semialdehyde dehydrogenase: BRETT_000357. Alternatively: Succinate semialdehyde + NADP+ + H2O <=> Succinate + NADPH + H+ (R00714, EC 1.2.1.16, 1.2.1.79). Catalysed by succinate-semialdehyde dehydrogenase / glutarate-semialdehyde dehydrogenase: BRETT_000357.

## Further reactions
  Acetyl-CoA <=> Acetoacetyl-CoA. 2 Acetyl-CoA <=> CoA + Acetoacetyl-CoA (R00238, EC 2.3.1.9). Catalysed by acetyl-CoA C-acetyltransferase: BRETT_004651.
  Acetoacetyl-CoA + Acetyl-CoA => (S)-3-Hydroxy-3-methylglutaryl-CoA. (S)-3-Hydroxy-3-methylglutaryl-CoA + CoA <=> Acetyl-CoA + H2O + Acetoacetyl-CoA (R01978, EC 2.3.3.10). Catalysed by hydroxymethylglutaryl-CoA synthase: ERG13 (BRETT_000112).
  Propan-2-ol <=> Acetone. Propan-2-ol + NAD+ <=> Acetone + NADH + H+ (R10703, EC 1.1.1.-). Catalysed by alcohol dehydrogenase: BRETT_004645.
  Pyruvate => (S)-2-Acetolactate. (S)-2-Acetolactate + CO2 <=> 2 Pyruvate (R00226, EC 2.2.1.6). Catalysed by acetolactate synthase I/II/III large subunit: ILV2 (BRETT_001119); acetolactate synthase I/III small subunit: ILV6 (BRETT_001948).
  (R)-Acetoin <=> (R,R)-Butane-2,3-diol. (R,R)-Butane-2,3-diol + NAD+ <=> (R)-Acetoin + NADH + H+ (R02946, EC 1.1.1.4). Catalysed by (R,R)-butanediol dehydrogenase / meso-butanediol dehydrogenase / diacetyl reductase: BRETT_000759, BRETT_000762.
  Diacetyl => (R)-Acetoin. (R)-Acetoin + NAD+ <=> Diacetyl + NADH + H+ (R02855, EC 1.1.1.303). Catalysed by (R,R)-butanediol dehydrogenase / meso-butanediol dehydrogenase / diacetyl reductase: BRETT_000759, BRETT_000762.
  2-Oxoglutarate => 2-Hydroxyglutarate. 2-Hydroxyglutarate + FAD <=> 2-Oxoglutarate + FADH2 (R03534, EC 1.1.99.2). Catalysed by 2-hydroxyglutarate dehydrogenase: BRETT_002742.
  meso-2,3-Butanediol <=> (S)-Acetoin. meso-2,3-Butanediol + NAD+ <=> (S)-Acetoin + NADH + H+ (R10504, EC 1.1.1.-). Catalysed by (R,R)-butanediol dehydrogenase / meso-butanediol dehydrogenase / diacetyl reductase: BRETT_000759, BRETT_000762.

## Modules complete in this genome
  GABA (gamma-Aminobutyrate) shunt (M00027)
